# dihydropyrimidinase deficiency

Organism: Mus musculus
Source: Rat Genome Database disease ontology annotations
Evidence codes: ISO sequence orthology

A pyrimidine metabolic disorder characterized by a defect in the degradation of uracil and thymine resulting in elevated levels of 5,6-dihydrouracil and 5,6-dihydrothymine in urine that has material basis in homozygous or compound heterozygous mutation in the DPYS gene on chromosome 8q22.3.

Genes annotated directly (1):
- Dpys (dihydropyrimidinase): ISO from CTD; ISO from OMIM; ISO from ClinVar PMID:17383919

Identifier: DOID:0111629
Synonyms: DIHYDROPYRIMIDINURIA; DPH deficiency; DPYSD; DPYS deficiency; DPYS-RELATED CONDITION; DPYS-RELATED DISORDERS
Parent terms: is a autosomal recessive disease; is a pyrimidine metabolic disorder
